Selenocompound metabolism - Sinorhizobium numidicum
KEGG pathway enu00450
Organism: Sinorhizobium numidicum (Prokaryotes > Bacteria > Alphaproteobacteria > Sinorhizobium)
Derived from the reference map by orthology, which does not show that the pathway is active here.
Class: Metabolism > Metabolism of other amino acids

Reactions
  L-Selenocysteine => L-Alanine + Hydrogen selenide. L-Selenocysteine + Reduced acceptor <=> Hydrogen selenide + L-Alanine + Acceptor (R03599, EC 4.4.1.16). Catalysed by cysteine desulfurase / selenocysteine lyase: PYH37_004122.
  Hydrogen selenide => Selenophosphoric acid. ATP + Hydrogen selenide + H2O <=> AMP + Selenophosphoric acid + Orthophosphate (R03595, EC 2.7.9.3). Catalysed by selenide, water dikinase: selD (PYH37_001797).
  L-Seryl-tRNA(Sec) + Selenophosphoric acid => L-Selenocysteinyl-tRNA(Sec). L-Seryl-tRNA(Sec) + Selenophosphoric acid <=> L-Selenocysteinyl-tRNA(Sec) + Orthophosphate (R08219, EC 2.9.1.1). Catalysed by L-seryl-tRNA(Ser) seleniumtransferase: selA (PYH37_001791), PYH37_006192.
  Selenate => Adenylyl selenate. ATP + Selenate <=> Diphosphate + Adenylyl selenate (R04929, EC 2.7.7.4). Catalysed by bifunctional enzyme CysN/CysC: cysN (PYH37_001066), nodQ (PYH37_005881); sulfate adenylyltransferase subunit 1: cysN (PYH37_003167); sulfate adenylyltransferase subunit 2: cysD (PYH37_003168), cysD (PYH37_001067), cysD (PYH37_005880).
  L-Selenocystathionine => Selenohomocysteine. L-Selenocystathionine + H2O <=> Selenohomocysteine + Ammonia + Pyruvate (R04941, EC 4.4.1.13). Catalysed by cysteine-S-conjugate beta-lyase: PYH37_003728.
  Selenohomocysteine => L-Selenomethionine. Selenohomocysteine + 5-Methyltetrahydropteroyltri-L-glutamate <=> L-Selenomethionine + Tetrahydropteroyltri-L-glutamate (R09365, EC 2.1.1.13). Catalysed by 5-methyltetrahydrofolate--homocysteine methyltransferase: bmt (PYH37_004357), PYH37_004374, metH (PYH37_005522).
  L-Selenomethionine => Methaneselenol. L-Selenomethionine + H2O <=> Methaneselenol + Ammonia + 2-Oxobutanoate (R04770, EC 4.4.1.11). Catalysed by methionine-gamma-lyase: PYH37_004751.
  L-Selenomethionine => Selenomethionyl-tRNA(Met). ATP + L-Selenomethionine + tRNA(Met) <=> AMP + Diphosphate + Selenomethionyl-tRNA(Met) (R04773, EC 6.1.1.10). Catalysed by methionyl-tRNA synthetase: metG (PYH37_004053), PYH37_000044.
  Selenite => Hydrogen selenide. Hydrogen selenide + 3 NADP+ + 3 H2O <=> Selenite + 3 NADPH + 5 H+ (R03596, EC 1.8.1.9). Catalysed by thioredoxin reductase (NADPH): trxB (PYH37_004097).
  Methylselenic acid => Methaneselenol. 2 NADPH + 2 H+ + Methylselenic acid <=> 2 NADP+ + 2 H2O + Methaneselenol (R09372, EC 1.8.1.9). Catalysed by thioredoxin reductase (NADPH): trxB.
